One subsystem of EMBL GEMs Aquimarina pacifica SW150, a genome-scale metabolic model of Aquimarina pacifica SW150: 9 reactions and 11 genes.
The model file names no subsystems; reactions are grouped by the subsystem or pathway that their identifiers have in BiGG, VMH, KEGG or MetaCyc, so a group may be only a fragment of its pathway.

1. Oxoglutarate dehydrogenase (dihydrolipoamide S-succinyltransferase), EC 2.3.1.61
   CoA + S Succinyldihydrolipoamide => Succinyl-CoA + Dihydrolipoamide  (cytosol)
   Genes: WP_025741336.1

2. Succinyl-CoA synthetase (ADP-forming), EC 6.2.1.5
   ATP + CoA + Succinate <=> ADP + Phosphate + Succinyl-CoA  (cytosol)
   Genes: WP_025740366.1 and WP_025742964.1

3. Fumarase, EC 4.2.1.2
   Fumarate + H2O <=> L-Malate  (cytosol)
   Genes: WP_025742032.1

4. Malate dehydrogenase, EC 1.1.1.37
   L-Malate + NAD+ <=> H+ + NADH + Oxaloacetate  (cytosol)
   Genes: WP_025742691.1

5. Citrate synthase, EC 2.3.3.3
   Acetyl-CoA + H2O + Oxaloacetate => Citrate + CoA + H+  (cytosol)
   Genes: WP_025741850.1

6. Aconitase, EC 4.2.1.3
   Citrate <=> Isocitrate  (cytosol)
   Genes: WP_025741495.1

7. Isocitrate dehydrogenase (NADP), EC 1.1.1.42
   Isocitrate + NADP+ <=> 2-Oxoglutarate + CO2 + NADPH  (cytosol)
   Genes: WP_025740034.1

8. 2-Oxogluterate dehydrogenase, EC 2.3.1.61
   2-Oxoglutarate + CoA + NAD+ => CO2 + NADH + Succinyl-CoA  (cytosol)
   Genes: WP_025739719.1 and WP_025741335.1 and WP_025741336.1

9. 2 oxoglutarate decarboxylase, EC 4.1.1.71
   2-Oxoglutarate + H+ => CO2 + Succinic semialdehyde  (cytosol)
   Genes: WP_025740232.1 or WP_025741335.1

Subsystem: Citric Acid Cycle